Organism: Rynchops niger. Proteins placed by automatic annotation (unreviewed entries).

Other members. Genes: Nae1 (RYNNIG_R08149, A0A7L1JDE8), Uba3 (RYNNIG_R09197, A0A7L1K097)

Pathway: protein neddylation (protein modification) in Rynchops niger.
